Organism: Cryptococcus wingfieldii CBS 7118. Proteins placed by automatic annotation (unreviewed entries).

Sub-pathway: L-ornithine and urea from L-arginine
Step 1 of 1: arginase (EC 3.5.3.1). Genes: L198_03995 (A0A1E3JBZ1)
  L-arginine + H2O = urea + L-ornithine [RHEA:20569]

Pathway: urea cycle (nitrogen metabolism) in Cryptococcus wingfieldii CBS 7118.
